Glutamine biosynthesis in Natranaeroarchaeum sulfidigenes AArc-S

Genome GCF_017094485.1 (Euryarchaeota); 5 of 6 orthologous groups present.

- GdhA, Glutamate dehydrogenase (COG0334; EC 1.4.1.2;EC 1.4.1.4): AArcS_RS07640 (WP_238479890.1, 432 aa), AArcS_RS10015 (WP_238477277.1, 418 aa)
  L-glutamate + NAD(+) + H2O = 2-oxoglutarate + NH4(+) + NADH + H(+); L-glutamate + NADP(+) + H2O = 2-oxoglutarate + NH4(+) + NADPH + H(+)
- GlnA, Glutamine synthetase (COG0174; EC 6.3.1.2): AArcS_RS14490 (WP_238478126.1, 450 aa)
  L-glutamate + NH4(+) + ATP = L-glutamine + ADP + phosphate + H(+)
- GltB1, Glutamate synthase domain 1 (COG0067; EC 1.4.1.13): AArcS_RS12295 (WP_238477712.1, 1510 aa)
  2 L-glutamate + NADP(+) = L-glutamine + 2-oxoglutarate + NADPH + H(+)
- GltB2, Glutamate synthase domain 2 (COG0069; EC 1.4.1.13): AArcS_RS12295 (WP_238477712.1, 1510 aa)
  2 L-glutamate + NADP(+) = L-glutamine + 2-oxoglutarate + NADPH + H(+)
- GltB3, Glutamate synthase domain 3 (COG0070; EC 1.4.1.13): AArcS_RS12295 (WP_238477712.1, 1510 aa)
  2 L-glutamate + NADP(+) = L-glutamine + 2-oxoglutarate + NADPH + H(+)
Not found in this genome: GltD (COG0493)
